NAD(+) biosynthesis in Cupriavidus nantongensis

Class: Cofactor biosynthesis. Proteins placed by automatic annotation (unreviewed entries).

Sub-pathway: iminoaspartate from L-aspartate (dehydrogenase route)
Step 1 of 1: aspartate dehydrogenase (EC 1.4.1.21). Genes: nadX (A2G96_23645, A0A142JRW6)
  L-aspartate + NADP(+) + H2O = oxaloacetate + NH4(+) + NADPH + H(+) [RHEA:11784]
  L-aspartate + NAD(+) + H2O = oxaloacetate + NH4(+) + NADH + H(+) [RHEA:11788]

Sub-pathway: iminoaspartate from L-aspartate (oxidase route)
Step 1 of 1: L-aspartate oxidase (EC 1.4.3.16). Genes: A2G96_19035 (A0A142JNL3)
  L-aspartate + O2 = iminosuccinate + H2O2 [RHEA:25876]

Sub-pathway: nicotinate D-ribonucleotide from nicotinate
Step 1 of 1: nicotinate phosphoribosyltransferase (EC 6.3.4.21). Genes: pncB (A2G96_16170, A0A142JM41)
  5-phospho-alpha-D-ribose 1-diphosphate + nicotinate + ATP + H2O = nicotinate beta-D-ribonucleotide + ADP + phosphate + diphosphate [RHEA:36163]

Sub-pathway: quinolinate from L-kynurenine
Step 2 of 3: kynureninase (EC 3.7.1.3). Genes: kynU (A2G96_17650, A0A142JMV2)
  L-kynurenine + H2O = anthranilate + L-alanine + H(+) [RHEA:16813]
  3-hydroxy-L-kynurenine + H2O = 3-hydroxyanthranilate + L-alanine + H(+) [RHEA:25143]

Sub-pathway: quinolinate from iminoaspartate
Step 1 of 1: quinolinate synthase (EC 2.5.1.72). Genes: nadA (A2G96_19045, A0A142JNL5)
  iminosuccinate + dihydroxyacetone phosphate = quinolinate + phosphate + 2 H2O + H(+) [RHEA:25888]

Sub-pathway: nicotinate D-ribonucleotide from quinolinate
Step 1 of 1: nicotinate-nucleotide diphosphorylase (carboxylating) (EC 2.4.2.19). Genes: A2G96_19040 (A0A142JNL4)
  nicotinate beta-D-ribonucleotide + CO2 + diphosphate = quinolinate + 5-phospho-alpha-D-ribose 1-diphosphate + 2 H(+) [RHEA:12733]

Sub-pathway: deamido-NAD(+) from nicotinate D-ribonucleotide
Step 1 of 1: nicotinate-nucleotide adenylyltransferase (EC 2.7.7.18). Genes: nadD (A2G96_05315, A0A142JGI9)
  nicotinate beta-D-ribonucleotide + ATP + H(+) = deamido-NAD(+) + diphosphate [RHEA:22860]

Sub-pathway: NAD(+) from deamido-NAD(+) (L-Gln route)
Step 1 of 1: NAD(+) synthase (glutamine-hydrolyzing) (EC 6.3.5.1). Genes: nadE (A2G96_04875, A0A142JGB5)
  deamido-NAD(+) + L-glutamine + ATP + H2O = L-glutamate + AMP + diphosphate + NAD(+) + H(+) [RHEA:24384]
